Organism: Enterococcus florum. Proteins placed by automatic annotation (unreviewed entries).

Member: fructose-bisphosphatase (EC 3.1.3.11). Genes: fbp (NRIC_13920, A0A4P5PB43)
  beta-D-fructose 1,6-bisphosphate + H2O = beta-D-fructose 6-phosphate + phosphate [RHEA:11064]
Member: glucose-6-phosphate isomerase (EC 5.3.1.9). Genes: pgi (NRIC_36340, A0A4P5PT62)
  alpha-D-glucose 6-phosphate = beta-D-fructose 6-phosphate [RHEA:11816]
Member: triose-phosphate isomerase (EC 5.3.1.1). Genes: tpiA (NRIC_00970, A0A4P5P470), tpiA2 (NRIC_26410, A0A4P5P9Y9)
  D-glyceraldehyde 3-phosphate = dihydroxyacetone phosphate [RHEA:18585]
Member: phosphoenolpyruvate carboxykinase (ATP) (EC 4.1.1.49). Genes: NRIC_15930 (A0A4P5PDP7)
  oxaloacetate + ATP = phosphoenolpyruvate + ADP + CO2 [RHEA:18617]
Member: L-serine ammonia-lyase (EC 4.3.1.17). Genes: sdhB (NRIC_18950, A0A4P5PC01)
  L-serine = pyruvate + NH4(+) [RHEA:19169]

Pathway: gluconeogenesis (carbohydrate biosynthesis) in Enterococcus florum.
